Organism: Sphingomonas pseudosanguinis. Proteins placed by automatic annotation (unreviewed entries).

Member: trehalose-phosphatase (EC 3.1.3.12). Genes: GGR48_003597 (A0A7W6AII9)
  alpha,alpha-trehalose 6-phosphate + H2O = alpha,alpha-trehalose + phosphate [RHEA:23420]
Other members. Genes: GGR48_001144 (A0A7W6F2C6)

Pathway: trehalose biosynthesis (glycan biosynthesis) in Sphingomonas pseudosanguinis.
